One subsystem of Path2Models BMID000000142146, a genome-scale metabolic model of Thiomonas sp. (strain 3As): 3 reactions and 3 genes.
The model assigns no subsystems; reactions are grouped by the KEGG pathway of their KEGG reaction, so a group may be only a fragment of its pathway. Arrows are two-way because the pipeline did not curate directions.

1. 4-fumarylacetoacetate fumarylhydrolase, EC 3.7.1.2
   H2O + 4-fumarylacetoacetate(2-) ⇌ H(+) + acetoacetate + fumarate(2-)  (intracellular)
   Genes: THI_RS05755 or THI_RS16305

2. 2-phenylacetamide amidohydrolase, EC 3.5.1.4
   H(+) + H2O + 2-phenylacetamide ⇌ H(+) + NH4(+) + phenylacetate  (intracellular)
   Genes: THI_RS16080

3. R05551, EC 3.5.1.4, 3.5.1.49
   H2O + acrylamide ⇌ acrylate + NH4(+)  (intracellular)
   Genes: THI_RS16080

Subsystem: Styrene degradation